MapMan bin: Vesicle trafficking > post-Golgi trafficking > clathrin coated vesicle (CCV) machinery > CCV accessory factor activities
Species: Utricularia gibba
Database: MapMan bin assignment (PLAZA 5.0)
Identifier: 22.3.1.8
Parent bin: Vesicle trafficking > post-Golgi trafficking > clathrin coated vesicle (CCV) machinery
Child terms with annotated genes: Vesicle trafficking > post-Golgi trafficking > clathrin coated vesicle (CCV) machinery > CCV accessory factor activities > clathrin assembly protein (AP180) (1); Vesicle trafficking > post-Golgi trafficking > clathrin coated vesicle (CCV) machinery > CCV accessory factor activities > adaptor protein (ECA1/2) (3); Vesicle trafficking > post-Golgi trafficking > clathrin coated vesicle (CCV) machinery > CCV accessory factor activities > regulatory protein (MTV1) (1); Vesicle trafficking > post-Golgi trafficking > clathrin coated vesicle (CCV) machinery > CCV accessory factor activities > clathrin uncoating protein (AUL) (9); Vesicle trafficking > post-Golgi trafficking > clathrin coated vesicle (CCV) machinery > CCV accessory factor activities > clathrin assembly protein (PICALM9) (1)

Vesicle trafficking > post-Golgi trafficking > clathrin coated vesicle (CCV) machinery > CCV accessory factor activities > clathrin assembly protein (AP180) (1):
unitig_85.g27310

Vesicle trafficking > post-Golgi trafficking > clathrin coated vesicle (CCV) machinery > CCV accessory factor activities > adaptor protein (ECA1/2) (3):
unitig_22.g5597, unitig_747.g21236, unitig_26.g9008

Vesicle trafficking > post-Golgi trafficking > clathrin coated vesicle (CCV) machinery > CCV accessory factor activities > regulatory protein (MTV1) (1):
- unitig_88.g27809

Vesicle trafficking > post-Golgi trafficking > clathrin coated vesicle (CCV) machinery > CCV accessory factor activities > clathrin uncoating protein (AUL) (9):
- unitig_8.g3350
- unitig_37.g12964
- unitig_37.g12090
- unitig_8.g4931
- unitig_46.g17923
- unitig_0.g426
- unitig_578.g16075
- unitig_749.g13844
- unitig_88.g27755

Vesicle trafficking > post-Golgi trafficking > clathrin coated vesicle (CCV) machinery > CCV accessory factor activities > clathrin assembly protein (PICALM9) (1):
- unitig_52.g17295
